Hexose metabolism in Phytohabitans rumicis

Class: Carbohydrate metabolism. Proteins placed by automatic annotation (unreviewed entries).

Member: aldose 1-epimerase (EC 5.1.3.3). Genes: Prum_079670 (A0A6V8LNP9)
  alpha-D-glucose = beta-D-glucose [RHEA:10264]
